Organism: Marinomonas algicola SM1966, genome GCF_014805825.1 (Gammaproteobacteria); 10 of 18 orthologous groups of one pathway present.

- Glk, Glucokinase (COG0837; EC 2.7.1.2): IEZ33_RS16255 (WP_191601062.1, 323 aa)
  D-glucose + ATP = D-glucose 6-phosphate + ADP + H(+)
- Pgi, Glucose-6-phosphate isomerase (COG0166; EC 5.3.1.9): IEZ33_RS02375 (WP_191602139.1, 546 aa)
  alpha-D-glucose 6-phosphate = beta-D-fructose 6-phosphate
- RbsK, 6-phosphofructokinase, ribokinase family (COG0524; EC 2.7.1.11): IEZ33_RS02835 (WP_191602223.1, 367 aa), IEZ33_RS05240 (WP_191602645.1, 432 aa), IEZ33_RS08335 (WP_206696924.1, 351 aa), IEZ33_RS10165 (WP_191599985.1, 652 aa), IEZ33_RS13715 (WP_191600600.1, 296 aa), IEZ33_RS18590 (WP_240009573.1, 342 aa)
  beta-D-fructose 6-phosphate + ATP = beta-D-fructose 1,6-bisphosphate + ADP + H(+)
- Fba, Fructose bisphosphate aldolase, class II (COG0191; EC 4.1.2.13): IEZ33_RS18430 (WP_191601445.1, 355 aa)
  beta-D-fructose 1,6-bisphosphate = D-glyceraldehyde 3-phosphate + dihydroxyacetone phosphate
- TpiA, Triosephosphate isomerase (COG0149; EC 5.3.1.1): IEZ33_RS16330 (WP_191601076.1, 250 aa)
  D-glyceraldehyde 3-phosphate = dihydroxyacetone phosphate
- GapA, Glyceraldehyde-3-phosphate dehydrogenase (COG0057; EC 1.2.1.12): IEZ33_RS08380 (WP_191603202.1, 336 aa), IEZ33_RS17435 (WP_191601278.1, 337 aa), IEZ33_RS18070 (WP_191601382.1, 459 aa), IEZ33_RS18440 (WP_191601447.1, 337 aa)
  D-glyceraldehyde 3-phosphate + phosphate + NAD(+) = (2R)-3-phospho-glyceroyl phosphate + NADH + H(+)
- Pgk, 3-phosphoglycerate kinase (COG0126; EC 2.7.2.3): IEZ33_RS18435 (WP_191601446.1, 387 aa)
  (2R)-3-phosphoglycerate + ATP = (2R)-3-phospho-glyceroyl phosphate + ADP
- GpmI, Phosphoglycerate mutase, BPG-independent (COG0696; EC 5.4.2.12): IEZ33_RS01875 (WP_191602044.1, 509 aa)
  (2R)-2-phosphoglycerate = (2R)-3-phosphoglycerate
- Eno, Enolase (COG0148; EC 4.2.1.11): IEZ33_RS04860 (WP_191602582.1, 431 aa)
  (2R)-2-phosphoglycerate = phosphoenolpyruvate + H2O
- PykF, Pyruvate kinase (COG0469; EC 2.7.1.40): IEZ33_RS17440 (WP_191601279.1, 481 aa)
  pyruvate + ATP = phosphoenolpyruvate + ADP + H(+)
Not found in this genome: Hxk (COG5026), OxdD (COG2140), PfkA (COG0205), Pfk2 (COG4809), Fba1 (COG3588), FbaB (COG1830), GpmA (COG0588), ApgM (COG3635)

Pathway or system: Glycolysis.
